Pyruvate metabolism in Wigglesworthia glossinidia endosymbiont of Glossina brevipalpis
Subsystem of EMBL GEMs Wigglesworthia glossinidia endosymbiont of Glossina brevipalpis, a genome-scale metabolic model of Wigglesworthia glossinidia endosymbiont of Glossina brevipalpis. It holds 4 reactions and 4 genes.
The model file names no subsystems; reactions are grouped by the subsystem or pathway that their identifiers have in BiGG, VMH, KEGG or MetaCyc, so a group may be only a fragment of its pathway.

reaction | equation | compartment | EC | gene rule | PMID
ACKr: Acetate kinase | Acetate + ATP <=> Acetyl phosphate + ADP | cytosol | 2.7.2.15 | WP_011069985.1 or WP_011070095.1 | -
PTAr: Phosphotransacetylase | Acetyl-CoA + Phosphate <=> Acetyl phosphate + CoA | cytosol | 2.3.1.8 | WP_011069984.1 | -
DMALRED: (S)-Malate:(acceptor) oxidoreductase | FAD + L-Malate => FADH2 + Oxaloacetate | cytosol | 1.1.5.4 | WP_011070408.1 | -
LDH_D: D-lactate dehydrogenase | D-Lactate + NAD+ <=> H+ + NADH + Pyruvate | cytosol | 1.1.1.28 | - | -

Genes: WP_011069985.1, WP_011070095.1, WP_011070408.1, WP_011069984.1